2-deoxy-D-ribose 1-phosphate degradation in Actinobacillus indolicus

Class: Carbohydrate degradation. Proteins placed by automatic annotation (unreviewed entries).

Sub-pathway: D-glyceraldehyde 3-phosphate and acetaldehyde from 2-deoxy-alpha-D-ribose 1-phosphate
Step 2 of 2: deoxyribose-phosphate aldolase (EC 4.1.2.4). Genes: deoC (EXH44_07535, A0A4P7CJ29)
  2-deoxy-D-ribose 5-phosphate = D-glyceraldehyde 3-phosphate + acetaldehyde [RHEA:12821]
